Glycerol degradation via glycerol kinase pathway in Paracoccus aurantiacus

Class: Polyol metabolism. Proteins placed by automatic annotation (unreviewed entries).

Sub-pathway: sn-glycerol 3-phosphate from glycerol
Step 1 of 1: glycerol kinase (EC 2.7.1.30). Genes: glpK (FQV27_05630, A0A5C6S598)
  glycerol + ATP = sn-glycerol 3-phosphate + ADP + H(+) [RHEA:21644]
